# Protein export - Paraburkholderia megapolitana
KEGG pathway pmeg03060
Organism: Paraburkholderia megapolitana (Prokaryotes > Bacteria > Betaproteobacteria > Paraburkholderia)
Genes are placed on KEGG's reference pathway by orthology. The organism may not use every step.
Class: Genetic Information Processing > Folding, sorting and degradation

## Genes
- secY (FNZ07_31710): preprotein translocase subunit SecY [K03076]
- secE (FNZ07_31880): preprotein translocase subunit SecE [K03073]
- secG (FNZ07_19770): preprotein translocase subunit SecG [K03075]
- secD (FNZ07_16230): protein translocase subunit SecD [K03072]
- secF (FNZ07_16225): protein translocase subunit SecF [K03074]
- yajC (FNZ07_16235): preprotein translocase subunit YajC [K03210]
- yidC (FNZ07_33490): membrane protein insertase YidC [K03217]
- secA (FNZ07_30835): preprotein translocase subunit SecA [K03070; EC 7.4.2.8]
- secB (FNZ07_15275): protein-export chaperone SecB [K03071]
- FNZ07_30725: signal recognition particle protein [K03106; EC 3.6.5.4]
- ffs (FNZ07_22250): signal recognition particle sRNA small type [K01983]
- ftsY (FNZ07_15435): signal recognition particle-docking protein FtsY [K03110]
- tatA (FNZ07_31350): Sec-independent protein translocase subunit TatA [K03116]
- tatB (FNZ07_31345): Sec-independent protein translocase subunit TatB [K03117]
- tatC (FNZ07_31340): twin-arginine translocase subunit TatC [K03118]
- lepB (FNZ07_21840): signal peptidase I [K03100; EC 3.4.21.89]
- lepB (FNZ07_27460): signal peptidase I [K03100; EC 3.4.21.89]
- FNZ07_29365: lipoprotein signal peptidase [K03101; EC 3.4.23.36]
